Organism: Koleobacter methoxysyntrophicus. Proteins placed by automatic annotation (unreviewed entries).

Member: N-acetylglucosaminyldiphosphoundecaprenol N-acetyl-beta-D-mannosaminyltransferase (EC 2.4.1.187). Genes: tarA (H0A61_02781, A0A8A0RTA3)
  UDP-N-acetyl-alpha-D-mannosamine + N-acetyl-alpha-D-glucosaminyl-di-trans,octa-cis-undecaprenyl diphosphate = N-acetyl-beta-D-mannosaminyl-(1->4)-N-acetyl-alpha-D-glucosaminyl di-trans,octa-cis-undecaprenyl diphosphate + UDP + H(+) [RHEA:16053]

Pathway: teichoic acid biosynthesis (cell wall biogenesis) in Koleobacter methoxysyntrophicus.
